Organism: Danio rerio

Receptors in cell-cell communication lists:
- tnfrsfa: listed by CellChatDB, ConnectomeDB2025; LIGHT signalling; secreted signaling; KEGG: mmu04060; inferred from the human pair; PMID 10799510
- cd40: listed by CellChatDB; LIGHT signalling; secreted signaling; KEGG: mmu04060
- hdr: listed by CellChatDB; LIGHT signalling; secreted signaling; KEGG: mmu04060
- nradd: listed by CellChatDB; LIGHT signalling; secreted signaling; KEGG: mmu04060
- tnfrsf11a: listed by CellChatDB; LIGHT signalling; secreted signaling; KEGG: mmu04060
- tnfrsf1b: listed by CellChatDB; LIGHT signalling; secreted signaling; KEGG: mmu04060

Ligand: tnfsf14